Fatty acid biosynthesis in Methyloglobulus morosus KoM1

Class: Lipid metabolism. Proteins placed by automatic annotation (unreviewed entries).

Member: enoyl-[acyl-carrier-protein] reductase (NADH) (EC 1.3.1.9). Genes: fabI (MGMO_78c00020, V5BVT2)
  a 2,3-saturated acyl-[ACP] + NAD(+) = a (2E)-enoyl-[ACP] + NADH + H(+) [RHEA:10240]
Member: beta-ketoacyl-[acyl-carrier-protein] synthase III (EC 2.3.1.180). Genes: fabH (MGMO_146c00210, V5BQN3)
  malonyl-[ACP] + acetyl-CoA + H(+) = 3-oxobutanoyl-[ACP] + CO2 + CoA [RHEA:12080]
Member: 3-hydroxyacyl-[acyl-carrier-protein] dehydratase (EC 4.2.1.59); trans-2-decenoyl-[acyl-carrier-protein] isomerase (EC 5.3.3.14). Genes: fabA (MGMO_122c00150, V5BRG1)
  a (3R)-hydroxyacyl-[ACP] = a (2E)-enoyl-[ACP] + H2O [RHEA:13097]
  (3R)-hydroxydecanoyl-[ACP] = (2E)-decenoyl-[ACP] + H2O [RHEA:41860]
  (2E)-decenoyl-[ACP] = (3Z)-decenoyl-[ACP] [RHEA:23568]
Member: 3-oxoacyl-[acyl-carrier-protein] reductase (EC 1.1.1.100). Genes: fabG (MGMO_146c00190, V5B5I1)
  a (3R)-hydroxyacyl-[ACP] + NADP(+) = a 3-oxoacyl-[ACP] + NADPH + H(+) [RHEA:17397]
Member: beta-ketoacyl-[acyl-carrier-protein] synthase I (EC 2.3.1.41). Genes: fabB (MGMO_122c00140, V5C0X0)
  a fatty acyl-[ACP] + malonyl-[ACP] + H(+) = a 3-oxoacyl-[ACP] + holo-[ACP] + CO2 [RHEA:22836]
  (3Z)-decenoyl-[ACP] + malonyl-[ACP] + H(+) = 3-oxo-(5Z)-dodecenoyl-[ACP] + holo-[ACP] + CO2 [RHEA:54940]
Member: beta-ketoacyl-[acyl-carrier-protein] synthase I (EC 2.3.1.41); beta-ketoacyl-[acyl-carrier-protein] synthase II (EC 2.3.1.179). Genes: fabF (MGMO_146c00170, V5BVA1)
  a fatty acyl-[ACP] + malonyl-[ACP] + H(+) = a 3-oxoacyl-[ACP] + holo-[ACP] + CO2 [RHEA:22836]
  (9Z)-hexadecenoyl-[ACP] + malonyl-[ACP] + H(+) = 3-oxo-(11Z)-octadecenoyl-[ACP] + holo-[ACP] + CO2 [RHEA:55040]
Other members. Genes: acpP (MGMO_146c00180, V5BL17), acpP (MGMO_27c00220, V5BZM7), fabF (MGMO_20c00180, V5C9J0), pksL (MGMO_177c00020, V5DH19), accB (MGMO_116c00310, V5DUA2), fabF (MGMO_20c00210, V5E1N0)
